Clusters of the STRING functional association network
Organism: Arabidopsis thaliana

Mixed, incl. E3 ubiquitin-protein ligase BOI-like, and Arginine and glutamate-rich 1: T1E3.50, F20F1.3, MED26A, T19D16.19, F20B24.9, T20B5.18, IAN6, MFC19.19, MQD22.19, MYC6.3, MDJ22.10, T1O3.17, F9K20.11
Mixed, incl. Mediator of RNA polymerase II transcription subunit 26a/b-like, and E3 ubiquitin-protein ligase BOI-like: T1E3.50, MED26A, F20B24.9, IAN6, MFC19.19, MQD22.19
Mixed, incl. Arginine and glutamate-rich 1, and Ribonuclease H-like domain, plant type: F20F1.3, T19D16.19, T20B5.18, MYC6.3, T1O3.17
Mostly uncharacterized, incl. Lateral plasma membrane, and Putative nucleotide-diphospho-sugar transferase At1g28695/At4g15970-like: T8P21.2, T30L20.5, F1K23.29, MBK20.11, T23K23.25, K8A10.9, MFG13.9, MFG13.8, K3K7.4, UGT79B4, FBL8
Mixed, incl. Putative nucleotide-diphospho-sugar transferase At1g28695/At4g15970-like, and NPH3 family: T30L20.5, F1K23.29, T23K23.25, K8A10.9, K3K7.4, UGT79B4
Lateral plasma membrane, and SCF-dependent proteasomal ubiquitin-dependent protein catabolic process: T8P21.2, MBK20.11, MFG13.9, MFG13.8, FBL8
Mixed, incl. Probable inactive purple acid phosphatase 14/16/28/29, and Zinc finger, Dof-type: AT1G55775, T3M13.25, CTEXP, PAP13, CYP71B9, T23E23.17, F1B16.16, T4L20.140, NAKR3, MLP15, OFUT35, K1F13.9, PAP29, DOF1.4, PAP28, F7K15_10, T4C21_220, MLP43, DOF3.5, DOF1.6, T22F8.90, DOF2.5
Mixed, incl. Zinc finger, Dof-type, and Bet v I/Major latex protein: AT1G55775, T3M13.25, CYP71B9, T23E23.17, F1B16.16, T4L20.140, NAKR3, MLP15, K1F13.9, PAP29, DOF1.4, F7K15_10, MLP43, DOF3.5, DOF1.6, T22F8.90, DOF2.5
Mixed, incl. Heavy metal-associated isoprenylated plant protein 47, and SODIUM POTASSIUM ROOT DEFECTIVE 2/3: AT1G55775, T23E23.17, NAKR3, MLP15, PAP29, MLP43, DOF1.6
Positive regulation of gibberellin biosynthetic process, and Zinc finger, Dof-type: CYP71B9, DOF1.4, F7K15_10, DOF3.5, DOF2.5
Mixed, incl. Probable inactive purple acid phosphatase 14/16/28/29, and Purple acid phosphatase-like: CTEXP, PAP13, OFUT35, PAP28, T4C21_220
Protein MS5, and Protein of unknown function (DUF295): T22C5.1, T23E23.14, F5A9.10, T17H3.4, T15B16.10
Mostly uncharacterized, incl. 5 nucleotidase family, and Vps55/LEPROT: T29E15.9, AT5G63905, A8MRE3_ARATH, F12K8.14, F4J6B8_ARATH, F4JB86_ARATH, T4C21.1, K19E20.8, F15F15.40, MQM1.23, T11J7.10, T20K24.20, F27F23.15, ARO3, PCR9, Q6GKX8_ARATH, T29J13.3, F13E7.3, MPA22.2, F22H5.7, Q8S8K4_ARATH, T10O8.60, K1F13.14, T32E20.29, ER, F5D14.32, K19E1.11, F22G10.6, F17M19.10, WOX7, MJG14.7, F17F8.25, K7L4.6, MXK3.11, Q9LVP2_ARATH, F14F18.140, F1I16_200, F21F14.150, F20B17.9, F12M16.29, T32N4.7, PRL1-IFG, F18B3.180, TOM2AH1, F17A8.180, EC1.4, F12K2.16, T2N18.13, SBT3.10, LECRK31
Mostly uncharacterized, incl. Transmembrane protein 230, and PLAC8 family: AT5G63905, A8MRE3_ARATH, F12K8.14, T4C21.1, MQM1.23, T20K24.20, F27F23.15, ARO3, PCR9, Q6GKX8_ARATH, F13E7.3, MPA22.2, K1F13.14, K19E1.11, F22G10.6, F17M19.10, WOX7, MJG14.7, K7L4.6, Q9LVP2_ARATH, F14F18.140, F1I16_200, F21F14.150, F20B17.9, F12M16.29, T32N4.7, PRL1-IFG, F18B3.180, EC1.4, F12K2.16, T2N18.13, SBT3.10, LECRK31
Mostly uncharacterized, incl. Transmembrane protein 230, and Domain of unknown function DUF1232: AT5G63905, A8MRE3_ARATH, F12K8.14, MQM1.23, F27F23.15, Q6GKX8_ARATH, F13E7.3, MPA22.2, K19E1.11, F17M19.10, MJG14.7, K7L4.6, Q9LVP2_ARATH, F14F18.140, F21F14.150, F20B17.9, F12M16.29, F18B3.180, F12K2.16
Mixed, incl. Transmembrane protein 230, and Domain of unknown function DUF1232: AT5G63905, A8MRE3_ARATH, F12K8.14, F27F23.15, F13E7.3, K19E1.11, F17M19.10, Q9LVP2_ARATH, F21F14.150, F20B17.9, F12M16.29, F12K2.16
Mixed, incl. Kazal type serine protease inhibitors, and DC-UbP/UBTD2, N-terminal domain: AT5G63905, A8MRE3_ARATH, F17M19.10, F21F14.150, F20B17.9, F12M16.29, F12K2.16
Transmembrane protein 230, and Domain of unknown function DUF1232: F12K8.14, F27F23.15, F13E7.3, K19E1.11, Q9LVP2_ARATH
Mixed, incl. PLAC8 family, and Egg cell-secreted protein 1.1-1.5: ARO3, PCR9, F22G10.6, WOX7, F1I16_200, T32N4.7, PRL1-IFG, EC1.4, T2N18.13, SBT3.10, LECRK31
Protein WUSCHEL-like, and PLAC8 family: ARO3, PCR9, WOX7, PRL1-IFG, T2N18.13
Mixed, incl. 5 nucleotidase family, and Vps55/LEPROT: T29E15.9, F4J6B8_ARATH, F4JB86_ARATH, K19E20.8, F15F15.40, T11J7.10, T29J13.3, F22H5.7, T32E20.29, ER, F5D14.32, MXK3.11, TOM2AH1
Mixed, incl. Vps55/LEPROT, and At5g01610-like superfamily: F4J6B8_ARATH, T29J13.3, T32E20.29, ER, F5D14.32, TOM2AH1
Mostly uncharacterized, incl. TB2/DP1, HVA22 family, and Endoplasmic reticulum organization: T9L6.9, F9D12.7, MYC6.6, F4ITW3_ARATH, F6I18.10, F14F18.40, MLO4, F25I18.6, T27A16.24, RHD3, F1M20.21, Q3EC92_ARATH, F7H2.24, F21E1.3, T25P22.20, Q8L9M7_ARATH, T3K9.18, SAUR42, LCV1, F7L13.10, MBK20.19, AP22.27, ATL19, HVA22E, T12B11.7, K9D7.4, MSG15.9, MFB13.11, FBX6, F17L21.9, T30N20.240, F7H2.10, HVA22G, MWD22.21, T10D17_10, F26G5_50, RTNLB12, F16B3.5, HVA22D, F3N23.16, T6H20.80, AVT3C, SAUR25, T3P18.8, F16J13.70, F8K7.23, T28I24.6
Mixed, incl. TB2/DP1, HVA22 family, and Endoplasmic reticulum organization: T9L6.9, F6I18.10, MLO4, F25I18.6, RHD3, F1M20.21, Q3EC92_ARATH, F7H2.24, F21E1.3, T25P22.20, Q8L9M7_ARATH, T3K9.18, SAUR42, F7L13.10, AP22.27, ATL19, HVA22E, MFB13.11, FBX6, F17L21.9, F7H2.10, HVA22G, MWD22.21, T10D17_10, F26G5_50, HVA22D, F3N23.16, T6H20.80, AVT3C, SAUR25, F16J13.70, F8K7.23, T28I24.6
Mixed, incl. TMPIT-like protein, and PQ-loop repeat: T9L6.9, Q3EC92_ARATH, F7H2.24, T25P22.20, Q8L9M7_ARATH, T3K9.18, F7L13.10, AP22.27, MFB13.11, F17L21.9, F7H2.10, MWD22.21, T10D17_10, T6H20.80, AVT3C, F16J13.70, F8K7.23
Mixed, incl. TMPIT-like protein, and Transmembrane protein 41A/B: T9L6.9, Q3EC92_ARATH, T25P22.20, Q8L9M7_ARATH, F7L13.10, MFB13.11, F17L21.9, F7H2.10, T10D17_10, T6H20.80
Mixed, incl. TMPIT-like protein, and Transmembrane protein 41A/B: T9L6.9, T25P22.20, MFB13.11, F17L21.9, T10D17_10
Mixed, incl. Lunapark family, and RHD3/Sey1: F6I18.10, MLO4, F25I18.6, RHD3, F1M20.21, SAUR42, ATL19, HVA22E, FBX6, HVA22G, F26G5_50, HVA22D, F3N23.16, SAUR25, T28I24.6
X-domain of DnaJ-containing, and Dodecanoyl-[acyl-carrier-protein] hydrolase activity: F3K23.27, ALT4, F22K20.12, ATJ39, XPT
Mixed, incl. Lunapark family, and RHD3/Sey1: F6I18.10, RHD3, ATL19, HVA22E, HVA22G, T28I24.6
Mixed, incl. Negative regulation of autophagy, and ML domain, phosphatidylinositol/phosphatidylglycerol transfer protein: MLO4, SAUR42, F26G5_50, HVA22D, SAUR25
Mostly uncharacterized, incl. Protein of unknown function (DUF502), and Zinc finger protein 3-like: F9D12.7, MYC6.6, F4ITW3_ARATH, F14F18.40, T27A16.24, LCV1, MBK20.19, T12B11.7, K9D7.4, MSG15.9, T30N20.240, RTNLB12, F16B3.5, T3P18.8
Mixed, incl. Protein of unknown function (DUF502), and Reticulon: F14F18.40, LCV1, MBK20.19, RTNLB12, F16B3.5
Zinc finger protein 3-like, and Zinc finger C2H2-type: F4ITW3_ARATH, T27A16.24, K9D7.4, MSG15.9, T30N20.240
Mixed, incl. Glutaredoxin, and Transmembrane protein 135: F28O16.15, T32G6.12, MHJ24.11, F4J2X6_ARATH, F4J7G2_ARATH, F4JH25_ARATH, Dl3556W, ENGASE1, SPH4, MUD21.8, F21D18.7, Q8GXF7_ARATH, Q8H1S5_ARATH, F10A12.26, F12K21.3, MDB19.5, MHF15.1, PCMP-H69, T19L5.30, F6N18.14, MWD22.9, Q9LUG8_ARATH, F24I3.150, OTU12, MHK10.9, F4I10.30, ENGASE2, T5L19.20, F3H7.9, F13H10.12
Mixed, incl. Glutaredoxin, and Transmembrane protein 135: T32G6.12, F4J7G2_ARATH, F4JH25_ARATH, SPH4, MUD21.8, F21D18.7, Q8H1S5_ARATH, F12K21.3, MDB19.5, MHF15.1, T19L5.30, F6N18.14, MWD22.9, Q9LUG8_ARATH, F24I3.150, OTU12, F4I10.30, T5L19.20, F3H7.9, F13H10.12
Mixed, incl. Dienelactone hydrolase, and Glutaredoxin: F4J7G2_ARATH, F4JH25_ARATH, SPH4, Q8H1S5_ARATH, MDB19.5, MHF15.1, T19L5.30, F6N18.14, Q9LUG8_ARATH, F24I3.150, F4I10.30, T5L19.20, F3H7.9, F13H10.12
Dienelactone hydrolase, and TP53 Regulates Transcription of Genes Involved in Cytochrome C Release: Q8H1S5_ARATH, MDB19.5, T19L5.30, Q9LUG8_ARATH, F4I10.30, T5L19.20
Glutaredoxin: F4J7G2_ARATH, F6N18.14, F24I3.150, F3H7.9, F13H10.12
BRO1 domain-containing protein BROX, and Cation/H+ exchanger: CHX25, MNJ8.20, T9L24.40, T6J4.7, F2H15.16, F13F21.24
